D-glycero-D-manno-heptose 7-phosphate biosynthesis in Salinisphaera hydrothermalis C41B8

Class: Carbohydrate biosynthesis. Proteins placed by automatic annotation (unreviewed entries).

Sub-pathway: D-glycero-alpha-D-manno-heptose 7-phosphate and D-glycero-beta-D-manno-heptose 7-phosphate from sedoheptulose 7-phosphate
Step 1 of 1: D-sedoheptulose-7-phosphate isomerase (EC 5.3.1.28). Genes: gmhA (C41B8_04771, A0A084IP82)
  2 D-sedoheptulose 7-phosphate = D-glycero-alpha-D-manno-heptose 7-phosphate + D-glycero-beta-D-manno-heptose 7-phosphate [RHEA:27489]
